# Zfp428
Organism: Mus musculus (translated from human by orthology)
Evidence: text mining, prediction, high-throughput screens or automatic expansion of pathway diagrams; not curated as such by hand
Identifier: H3BL05

Text-mined or predicted regulation:
1. Transcription factors without a cited paper, each regulates transcription of Zfp428: E2f1, E2f4, Ets1, Gata3, Tfap2c [PAZAR, DoRothEA confidence D]